Pathway: Virion - Herpesvirus - Notothenia coriiceps (black rockcod)
KEGG pathway ncc03266
Organism: Notothenia coriiceps (black rockcod) (Eukaryotes > Animals > Fishes > other Teleostei)
Projected from a reference pathway through KEGG orthologs, so not all of it need apply to this organism.
Class: Genetic Information Processing > Information processing in viruses

[Genes]
  104941703: insulin-degrading enzyme-like [K01408; EC 3.4.24.56]
  104950083: tumor necrosis factor receptor superfamily member 5-like [K05152]
  nectin1b (104944659): nectin-1 [K06081]
  itgb3a (104949146): integrin beta-3 [K06493]
  104967625: integrin beta-3-like [K06493]
  pvrl2 (104962292): nectin-2 [K06531]
